RNA biosynthesis > RNA polymerase II-dependent transcription > transcription co-activation > SAGA complex > SPT recruitment module
Dioscorea dumetorum, MapMan bin assignment (PLAZA 5.0)

Identifier: 15.3.4.3.3
Parent bin: RNA biosynthesis > RNA polymerase II-dependent transcription > transcription co-activation > SAGA complex
Child terms with annotated genes: RNA biosynthesis > RNA polymerase II-dependent transcription > transcription co-activation > SAGA complex > SPT recruitment module > assembly platform component TRA1 (2); RNA biosynthesis > RNA polymerase II-dependent transcription > transcription co-activation > SAGA complex > SPT recruitment module > component ADA1 (5); RNA biosynthesis > RNA polymerase II-dependent transcription > transcription co-activation > SAGA complex > SPT recruitment module > component SPT20/ADA5 (2); RNA biosynthesis > RNA polymerase II-dependent transcription > transcription co-activation > SAGA complex > SPT recruitment module > component HAF/TAF1 (1)

RNA biosynthesis > RNA polymerase II-dependent transcription > transcription co-activation > SAGA complex > SPT recruitment module > assembly platform component TRA1 (2):
DDU556G0460, DDU132G0006

RNA biosynthesis > RNA polymerase II-dependent transcription > transcription co-activation > SAGA complex > SPT recruitment module > component ADA1 (5):
- DDU333G0015
- DDU430G0183
- DDU500G0416
- DDU506G0041
- DDU565G0140

RNA biosynthesis > RNA polymerase II-dependent transcription > transcription co-activation > SAGA complex > SPT recruitment module > component SPT20/ADA5 (2):
DDU879G0391, DDU049G0596

RNA biosynthesis > RNA polymerase II-dependent transcription > transcription co-activation > SAGA complex > SPT recruitment module > component HAF/TAF1 (1):
- DDU445G0161
